Phytohormone action > brassinosteroid > perception and signal transduction > receptor complex > co-receptor protein kinase (BAK/SERK)
Eucalyptus grandis, MapMan bin assignment (PLAZA 5.0)

Identifier: 11.3.2.1.2
Parent bin: Phytohormone action > brassinosteroid > perception and signal transduction > receptor complex

Genes assigned to this bin (2):
- LOC104419928 (BRASSINOSTEROID INSENSITIVE 1-associated receptor kinase 1)
- LOC104450799 (somatic embryogenesis receptor kinase 2)
